Pathway: Thiamine metabolism - Cupriavidus gilardii
KEGG pathway cgd00730
Organism: Cupriavidus gilardii (Prokaryotes > Bacteria > Betaproteobacteria > Cupriavidus)
The steps and any description are KEGG's general ones. This genome's genes are matched to them by orthology.
Class: Metabolism > Metabolism of cofactors and vitamins

[Thiamine biosynthesis, prokaryotes, AIR (+ DXP/glycine) => TMP/TPP (module M00895, partly present)]
Step 1: Sulfur-carrier protein => Adenylyl-[sulfur-carrier protein]. Reaction R07459. No gene is listed for this step.
Step 2: Adenylyl-[sulfur-carrier protein] => Thiocarboxy-[sulfur-carrier protein]. Reaction R07461. No gene is listed for this step.
Step 3: New starting compound: Glycine => Iminoglycine. Glycine + Oxygen <=> Iminoglycine + Hydrogen peroxide (R07463, EC 1.4.3.19). Catalysed by glycine oxidase: ccdA (CR3_0143).
Step 4: 1-Deoxy-D-xylulose 5-phosphate + Iminoglycine + Thiocarboxy-[sulfur-carrier protein] => 2-[(2R,5Z)-2-Carboxy-4-methylthiazol-5(2H)-ylidene]ethyl phosphate. 1-Deoxy-D-xylulose 5-phosphate + Iminoglycine + Thiocarboxy-[sulfur-carrier protein] <=> 2-[(2R,5Z)-2-Carboxy-4-methylthiazol-5(2H)-ylidene]ethyl phosphate + Sulfur-carrier protein + 2 H2O (R10247, EC 2.8.1.10). Catalysed by thiazole synthase: thiG (CR3_0145).
Step 5: 2-[(2R,5Z)-2-Carboxy-4-methylthiazol-5(2H)-ylidene]ethyl phosphate => 2-(2-Carboxy-4-methylthiazol-5-yl)ethyl phosphate. Reaction R09977. No gene is listed for this step.
Step 6: New starting compound: Aminoimidazole ribotide => 4-Amino-2-methyl-5-(phosphooxymethyl)pyrimidine. Aminoimidazole ribotide + S-Adenosyl-L-methionine <=> 4-Amino-2-methyl-5-(phosphooxymethyl)pyrimidine + 5'-Deoxyadenosine + L-Methionine + Formate + CO (R03472, EC 4.1.99.17). Catalysed by phosphomethylpyrimidine synthase: thiC (CR3_0142).
Step 7: 4-Amino-2-methyl-5-(phosphooxymethyl)pyrimidine => 4-Amino-5-hydroxymethyl-2-methylpyrimidine diphosphate. ATP + 4-Amino-2-methyl-5-(phosphooxymethyl)pyrimidine <=> ADP + 4-Amino-5-hydroxymethyl-2-methylpyrimidine diphosphate (R04509, EC 2.7.4.7). Catalysed by hydroxymethylpyrimidine/phosphomethylpyrimidine kinase: thiD (CR3_0155).
Step 8: 4-Amino-5-hydroxymethyl-2-methylpyrimidine diphosphate + 2-(2-Carboxy-4-methylthiazol-5-yl)ethyl phosphate => Thiamin monophosphate. 4-Amino-5-hydroxymethyl-2-methylpyrimidine diphosphate + 2-(2-Carboxy-4-methylthiazol-5-yl)ethyl phosphate <=> Thiamin monophosphate + Diphosphate + CO2 (R10712, EC 2.5.1.3). Catalysed by thiamine-phosphate pyrophosphorylase: thiE (CR3_0146).
Step 9: Thiamin monophosphate => Thiamin diphosphate. ATP + Thiamin monophosphate <=> ADP + Thiamin diphosphate (R00617, EC 2.7.4.16). Catalysed by thiamine-monophosphate kinase: thiL (CR3_2339).

[Thiamine salvage pathway, HMP/HET => TMP (module M00899, partly present)]
Step 1: 5-(2-Hydroxyethyl)-4-methylthiazole => 4-Methyl-5-(2-phosphooxyethyl)thiazole. Reaction R04448. No gene is listed for this step.
Step 2: New starting compound: 4-Amino-5-hydroxymethyl-2-methylpyrimidine => 4-Amino-2-methyl-5-(phosphooxymethyl)pyrimidine. ATP + 4-Amino-5-hydroxymethyl-2-methylpyrimidine <=> ADP + 4-Amino-2-methyl-5-(phosphooxymethyl)pyrimidine (R03471, EC 2.7.1.49). Catalysed by hydroxymethylpyrimidine/phosphomethylpyrimidine kinase: thiD.
Step 3: 4-Amino-2-methyl-5-(phosphooxymethyl)pyrimidine => 4-Amino-5-hydroxymethyl-2-methylpyrimidine diphosphate. Reaction R04509 (thiD), as in step 7 of module M00895.
Step 4: 4-Amino-5-hydroxymethyl-2-methylpyrimidine diphosphate + 4-Methyl-5-(2-phosphooxyethyl)thiazole => Thiamin monophosphate. 4-Amino-5-hydroxymethyl-2-methylpyrimidine diphosphate + 4-Methyl-5-(2-phosphooxyethyl)thiazole <=> Diphosphate + Thiamin monophosphate (R03223, EC 2.5.1.3). Catalysed by thiamine-phosphate pyrophosphorylase: thiE.

[Further reactions]
Thiamin monophosphate => Thiamine. Thiamin monophosphate + H2O <=> Thiamine + Orthophosphate (R02135, EC 3.1.3.100). Catalysed by ribosome biogenesis GTPase / thiamine phosphate phosphatase: rsgA (CR3_1938).
Thiamin diphosphate => Thiamin monophosphate. Thiamin diphosphate + H2O <=> Thiamin monophosphate + Orthophosphate (R00615, EC 3.6.1.-). Catalysed by ribosome biogenesis GTPase / thiamine phosphate phosphatase: rsgA.
Thiamin diphosphate => Thiamin triphosphate. Thiamin diphosphate + ADP <=> Thiamin triphosphate + AMP (R11319, EC 2.7.4.3). Catalysed by adenylate kinase: adk (CR3_2075).
D-Glyceraldehyde 3-phosphate + Pyruvate => 1-Deoxy-D-xylulose 5-phosphate. Pyruvate + D-Glyceraldehyde 3-phosphate <=> 1-Deoxy-D-xylulose 5-phosphate + CO2 (R05636, EC 2.2.1.7). Catalysed by 1-deoxy-D-xylulose-5-phosphate synthase: dxs (CR3_1963).
[Enzyme]-cysteine + L-Cysteine => [Enzyme]-S-sulfanylcysteine. [Enzyme]-cysteine + L-Cysteine <=> [Enzyme]-S-sulfanylcysteine + L-Alanine (R07460, EC 2.8.1.7). Catalysed by cysteine desulfurase: iscS (CR3_0942).
